Pathway: Sulfur metabolism - Streptomyces albus
KEGG pathway sals00920
Organism: Streptomyces albus (Prokaryotes > Bacteria > Actinomycetota > Streptomyces)
Projected from a reference pathway through KEGG orthologs, so not all of it need apply to this organism.
Class: Metabolism > Energy metabolism

Sulfur is an essential element for life and the metabolism of organic sulfur compounds plays an important role in the global sulfur cycle. Sulfur occurs in various oxidation states ranging from +6 in sulfate to -2 in sulfide (H2S). Sulfate reduction can occur in both an energy consuming assimilatory pathway and an energy producing dissimilatory pathway. The assimilatory pathway, which is found in a wide range of organisms, produces reduced sulfur compounds for the biosynthesis of S-containing amino acids and does not lead to direct excretion of sulfide. In the dissimilatory pathway, which is restricted to obligatory anaerobic bacterial and archaeal lineages, sulfate (or sulfur) is the terminal electron acceptor of the respiratory chain producing large quantities of inorganic sulfide. Both pathways start from the activation of sulfate by reaction with ATP to form adenylyl sulfate (APS). In the assimilatory pathway APS is converted to 3'-phosphoadenylyl sulfate (PAPS) and then reduced to sulfite, and sulfite is further reduced to sulfide by the assimilatory sulfite reductase. In the dissimilatory pathway APS is directly reduced to sulfite, and sulfite is further reduced to sulfide by the dissimilatory sulfite reductase. The capacity for oxidation of sulfur is quite widespread among bacteria and archaea, comprising phototrophs and chemolithoautotrophs. The SOX (sulfur-oxidation) system is a well-known sulfur oxidation pathway and is found in both photosynthetic and non-photosynthetic sulfur-oxidizing bacteria. Green sulfur bacteria and purple sulfur bacteria carry out anoxygenic photosynthesis with reduced sulfur compounds such as sulfide and elemental sulfur, as well as thiosulfate (in some species with the SOX system), as the electron donor for photoautotrophic growth. In some chemolithoautotrophic sulfur oxidizers (such as Thiobacillus denitrificans), it has been suggested that dissimilatory sulfur reduction enzymes operate in the reverse direction, forming a sulfur oxidation pathway from sulfite to APS and then to sulfate.

## Assimilatory sulfate reduction, sulfate => H2S (module M00176, complete in this genome)
1) Sulfate <=> Adenylyl sulfate. ATP + Sulfate <=> Diphosphate + Adenylyl sulfate (R00529, EC 2.7.7.4). Catalysed by sulfate adenylyltransferase subunit 1: SLNWT_0748; sulfate adenylyltransferase subunit 2: SLNWT_0747.
2) Adenylyl sulfate => 3'-Phosphoadenylyl sulfate. ATP + Adenylyl sulfate <=> ADP + 3'-Phosphoadenylyl sulfate (R00509, EC 2.7.1.25). Catalysed by adenylylsulfate kinase: SLNWT_0746.
3) 3'-Phosphoadenylyl sulfate => Sulfite. Thioredoxin + 3'-Phosphoadenylyl sulfate <=> Thioredoxin disulfide + Sulfite + Adenosine 3',5'-bisphosphate (R02021, EC 1.8.4.8). Catalysed by phosphoadenosine phosphosulfate reductase: SLNWT_0745.
4) Sulfite <=> Hydrogen sulfide. Hydrogen sulfide + 6 Oxidized ferredoxin + 3 H2O <=> Sulfite + 6 Reduced ferredoxin + 6 H+ (R00859, EC 1.8.7.1). Catalysed by sulfite reductase (ferredoxin): SLNWT_0743.

## Further reactions
  O-Succinyl-L-homoserine + Hydrogen sulfide => Succinate + L-Homocysteine. O-Succinyl-L-homoserine + Hydrogen sulfide <=> L-Homocysteine + Succinate (R01288, EC 2.5.1.48). Catalysed by cystathionine gamma-synthase: SLNWT_4880.
  Thiosulfate => Sulfite. Thiosulfate + Cyanide ion <=> Sulfite + Thiocyanate (R01931, EC 2.8.1.1). Catalysed by thiosulfate/3-mercaptopyruvate sulfurtransferase: SLNWT_1411, SLNWT_4070.
  Alkanesulfonate => Sulfite. Alkanesulfonate + Reduced FMN + Oxygen <=> Aldehyde + FMN + Sulfite + H2O (R07210, EC 1.14.14.5). Catalysed by FMN reductase: SLNWT_1133, SLNWT_2783, SLNWT_3838; alkanesulfonate monooxygenase: SLNWT_3836, SLNWT_3875, SLNWT_6669.
  Dimethyl sulfone => Methanesulfonic acid. Dimethyl sulfone + 2 Reduced FMN + 2 Oxygen <=> Methanesulfonic acid + Formaldehyde + 2 FMN + 2 H2O (R10203, EC 1.14.14.35). Catalysed by dimethylsulfone monooxygenase: SLNWT_3839.
  Methanesulfonic acid => Sulfite. Methanesulfonic acid + Reduced FMN + Oxygen <=> FMN + Sulfite + H2O + Formaldehyde (R10206, EC 1.14.14.34, 1.14.14.5). Catalysed by FMN reductase: SLNWT_1133, SLNWT_2783, SLNWT_3838; alkanesulfonate monooxygenase: SLNWT_3836, SLNWT_3875, SLNWT_6669.

## Other genes on the map
  SLNWT_3308: putative ABC-type taurine transport system,periplasmic component [K15551]
  SLNWT_3307: taurine transport system permease TauC [K15552]
  SLNWT_3309: ABC transporter-like protein [K10831; EC 7.6.2.7]
  SLNWT_0749: lipoprotein [K15553]
  SLNWT_0958: NMT1/THI5 like domain-containing protein [K15553]
  SLNWT_2649: ABC transporter substrate-binding protein [K15553]
  SLNWT_6670: sulfonate binding protein [K15553]
  SLNWT_0751: ABC transporter, permease [K15554]
  SLNWT_0957: binding-protein-dependent transport systems inner membrane component [K15554]
  SLNWT_2650: nitrate ABC transporter, permease [K15554]
  SLNWT_6672: ABC transporter permease [K15554]
  SLNWT_0750: ABC transporter [K15555; EC 7.6.2.14]
  SLNWT_0956: ABC transporter-like protein [K15555; EC 7.6.2.14]
  SLNWT_2651: phosphonate C-P lyase system protein PhnK [K15555; EC 7.6.2.14]
  SLNWT_6671: lipoprotein releasing system, ATP-binding protein [K15555; EC 7.6.2.14]

## Compounds on the reference map, across all species
Acetate; Succinate; 3'-Phosphoadenylyl sulfate; Adenosine 3',5'-bisphosphate; Sulfate; L-Serine; L-Methionine; Acetaldehyde; Sulfur; Sulfite; L-Cysteine; L-Homocysteine; Propanoate; Adenylyl sulfate; Taurine; L-Homoserine; Hydrogen sulfide; Thiosulfate; Methanethiol; Acrylic acid; Dimethyl sulfide; Propenoyl-CoA; O-Acetyl-L-serine; 3-Hydroxypropanoate; O-Succinyl-L-homoserine; 4-Methylthio-2-oxobutanoic acid; Trithionate; Tetrathionate; S-Methyl-L-methionine; 2-(Methylthio)ethanesulfonate; S,S-Dimethyl-beta-propiothetin; 3-(Methylthio)propanoate; Dimethyl sulfone; Dimethyl sulfoxide; Methanesulfonic acid; Alkanesulfonate; S-Sulfanylglutathione; Polysulfide; 3-(Methylthio)propanoyl-CoA; 3-(Methylthio)acryloyl-CoA; (2R)-2-Hydroxy-4-(methylsulfanyl)butanoate; (2R)-4-(Dimethylsulfaniumyl)-2-hydroxybutanoate; Protein-trisulfide; 3-Aminopropyl(dimethyl)sulfanium; 3-Dimethylsulfoniopropionaldehyde

## Modules complete in this genome
  Assimilatory sulfate reduction, sulfate => H2S (M00176)

## Related pathways
  Glycine, serine and threonine metabolism; Cysteine and methionine metabolism; Propanoate metabolism; Methane metabolism; Other carbon fixation pathways
